Enzyme classification > EC_6 ligases > EC_6.2 ligase forming carbon-sulfur bond
Ananas comosus, MapMan bin assignment (PLAZA 5.0)

Identifier: 50.6.2
Parent bin: Enzyme classification > EC_6 ligases

Genes assigned to this bin (5):
Aco005505, LOC109721923, LOC109718597, Aco006372, Aco000289
